Hydrogen sulfide biosynthesis in Roseivivax halotolerans

Class: Sulfur metabolism. Proteins placed by automatic annotation (unreviewed entries).

Sub-pathway: sulfite from sulfate
Step 1 of 3: sulfate adenylyltransferase (EC 2.7.7.4); adenylyl-sulfate kinase (EC 2.7.1.25). Genes: cysC (SAMN05421853_104263, A0A1I5Y0N8)
  sulfate + ATP + H(+) = adenosine 5'-phosphosulfate + diphosphate [RHEA:18133]
  adenosine 5'-phosphosulfate + ATP = 3'-phosphoadenylyl sulfate + ADP + H(+) [RHEA:24152]
